Organism: Cyanidioschyzon merolae
Source: MapMan bin assignment (Mercator4 X4, Ensembl Plants 39)

Genes assigned to this bin (1):
- CYME_CMS045C (26S proteasome regulatory subunit RPN6)

MapMan bin: Protein degradation > 26S proteasome > regulatory particle > non-ATPase subunits > RPN6 regulatory component
Identifier: 19.2.2.2.5
Parent bin: Protein degradation > 26S proteasome > regulatory particle > non-ATPase subunits
